A KEGG organism pathway
Organism: Thermodesulfomicrobium sp. WS (Prokaryotes > Bacteria > Thermodesulfobacteriota > Thermodesulfomicrobium)
Derived from the reference map by orthology, which does not show that the pathway is active here.

Reaction sequence 1 (genes listed for only part of it):
1) Pyruvate => (R)-2-Methylmalate. Reaction R07399. No gene is listed for this step.
2) (R)-2-Methylmalate <=> 2-Methylmaleate. (R)-2-Methylmalate <=> 2-Methylmaleate + H2O (R03896, EC 4.2.1.35). Catalysed by 3-isopropylmalate/(R)-2-methylmalate dehydratase large subunit: leuC (TDMWS_12350); 3-isopropylmalate/(R)-2-methylmalate dehydratase small subunit: leuD (TDMWS_12360).
3) 2-Methylmaleate <=> D-erythro-3-Methylmalate. 2-Methylmaleate + H2O <=> D-erythro-3-Methylmalate (R03898, EC 4.2.1.35). Catalysed by 3-isopropylmalate/(R)-2-methylmalate dehydratase large subunit: leuC; 3-isopropylmalate/(R)-2-methylmalate dehydratase small subunit: leuD.
4) D-erythro-3-Methylmalate <=> 2-Oxobutanoate. 2-Oxobutanoate + CO2 + NADH + H+ <=> D-erythro-3-Methylmalate + NAD+ (R00994, EC 1.1.1.85). Catalysed by 3-isopropylmalate dehydrogenase: leuB (TDMWS_12370).

Further reactions:
* Pyruvate => (S)-2-Acetolactate. (S)-2-Acetolactate + CO2 <=> 2 Pyruvate (R00226, EC 2.2.1.6). Catalysed by acetolactate synthase I/II/III large subunit: ilvB-2 (TDMWS_15650); acetolactate synthase I/III small subunit: ilvH_1 (TDMWS_15640), ilvH_2 (TDMWS_21240).
* Itaconate <=> Itaconyl-CoA. ATP + Itaconate + CoA <=> ADP + Orthophosphate + Itaconyl-CoA (R02404, EC 6.2.1.5). Catalysed by succinyl-CoA synthetase alpha subunit: sucCD (TDMWS_16100).

Compounds on the reference map, across all species:
Pyruvate; Acetyl-CoA; L-Glutamate; 2-Oxoglutarate; Acetate; Glyoxylate; Propanoyl-CoA; 2-Oxobutanoate; cis-Aconitate; Itaconate; Itaconyl-CoA; 4-Methylene-L-glutamate; (R)-Acetoin; (3S)-Citramalyl-CoA; 4-Methylene-L-glutamine; Mesaconate; 2-Methylmaleate; trans-Aconitate; (R)-2-Methylmalate; (S)-2-Methylmalate; 2-Hydroxyglutarate; Propanoyl phosphate; L-threo-3-Methylaspartate; (S)-2-Acetolactate; L-erythro-3-Methylmalyl-CoA; 2-Methylfumaryl-CoA; L-threo-3-Methylmalate; Methyloxaloacetate; D-threo-3-Methylmalate; D-erythro-3-Methylmalate; Parapyruvate; 4-Hydroxy-4-methylglutamate; 4-Methylene-2-oxoglutarate; 4-Methyl-L-glutamate; 2-Hydroxyparaconate

This pathway is C5-Branched dibasic acid metabolism - Thermodesulfomicrobium sp. WS.
KEGG pathway thew00660
Class: Metabolism > Carbohydrate metabolism

Related pathways:
* Glycolysis / Gluconeogenesis; Citrate cycle (TCA cycle); Alanine, aspartate and glutamate metabolism; Valine, leucine and isoleucine biosynthesis; Pyruvate metabolism; Propanoate metabolism; Nicotinate and nicotinamide metabolism
